Pathway: Lysine biosynthesis - Malus domestica (apple)
KEGG pathway mdm00300
Organism: Malus domestica (apple) (Eukaryotes > Plants > Eudicots > Rose family)
The steps and any description are KEGG's general ones. This genome's genes are matched to them by orthology.
Class: Metabolism > Amino acid metabolism

[Lysine biosynthesis, DAP aminotransferase pathway, aspartate => lysine (module M00527, complete in this genome)]
1) L-Aspartate => 4-Phospho-L-aspartate. ATP + L-Aspartate <=> ADP + 4-Phospho-L-aspartate (R00480, EC 2.7.2.4). Catalysed by aspartate kinase: 103421581, 103425766, 103433177; bifunctional aspartokinase / homoserine dehydrogenase 1: 103411884, 103425227.
2) 4-Phospho-L-aspartate => L-Aspartate 4-semialdehyde. L-Aspartate 4-semialdehyde + Orthophosphate + NADP+ <=> 4-Phospho-L-aspartate + NADPH + H+ (R02291, EC 1.2.1.11). Catalysed by aspartate-semialdehyde dehydrogenase: 103444584, 103451531.
3) L-Aspartate 4-semialdehyde => (2S,4S)-4-Hydroxy-2,3,4,5-tetrahydrodipicolinate. L-Aspartate 4-semialdehyde + Pyruvate <=> (2S,4S)-4-Hydroxy-2,3,4,5-tetrahydrodipicolinate + H2O (R10147, EC 4.3.3.7). Catalysed by 4-hydroxy-tetrahydrodipicolinate synthase: 103405881.
4) (2S,4S)-4-Hydroxy-2,3,4,5-tetrahydrodipicolinate => 2,3,4,5-Tetrahydrodipicolinate. 2,3,4,5-Tetrahydrodipicolinate + NAD+ + H2O <=> (2S,4S)-4-Hydroxy-2,3,4,5-tetrahydrodipicolinate + NADH + H+ (R04198, EC 1.17.1.8). Catalysed by 4-hydroxy-tetrahydrodipicolinate reductase: 103456324. Alternatively: 2,3,4,5-Tetrahydrodipicolinate + NADP+ + H2O <=> (2S,4S)-4-Hydroxy-2,3,4,5-tetrahydrodipicolinate + NADPH + H+ (R04199, EC 1.17.1.8). Catalysed by 4-hydroxy-tetrahydrodipicolinate reductase: 103456324.
5) 2,3,4,5-Tetrahydrodipicolinate <=> LL-2,6-Diaminoheptanedioate. LL-2,6-Diaminoheptanedioate + 2-Oxoglutarate <=> 2,3,4,5-Tetrahydrodipicolinate + L-Glutamate + H2O (R07613, EC 2.6.1.83). Catalysed by LL-diaminopimelate aminotransferase: 103416347, 103425337, 103436467, 103445180, 103453693.
6) LL-2,6-Diaminoheptanedioate <=> meso-2,6-Diaminoheptanedioate (R02735, EC 5.1.1.7). Catalysed by diaminopimelate epimerase: 103427601, 103428458, 103450933.
7) meso-2,6-Diaminoheptanedioate => L-Lysine. meso-2,6-Diaminoheptanedioate <=> L-Lysine + CO2 (R00451, EC 4.1.1.20). Catalysed by diaminopimelate decarboxylase: 103440371, 103448417.

[Further reactions]
- L-Homoserine <=> L-Aspartate 4-semialdehyde. L-Homoserine + NAD+ <=> L-Aspartate 4-semialdehyde + NADH + H+ (R01773, EC 1.1.1.3). Catalysed by bifunctional aspartokinase / homoserine dehydrogenase 1: 103411884, 103425227.
- L-Homoserine <=> L-Aspartate 4-semialdehyde. L-Homoserine + NADP+ <=> L-Aspartate 4-semialdehyde + NADPH + H+ (R01775, EC 1.1.1.3). Catalysed by bifunctional aspartokinase / homoserine dehydrogenase 1: 103411884, 103425227.

[Modules complete in this genome]
- Lysine biosynthesis, DAP aminotransferase pathway, aspartate => lysine (M00527)
